Organism: Amborella trichopoda
Source: MapMan bin assignment (PLAZA 5.0)

Genes assigned to this bin (33):
ATR0009G011, ATR0021G037, ATR0081G055, ATR0147G013, ATR0180G005, ATR0180G018, ATR0188G028, ATR0197G024, ATR0307G047, ATR0307G054, ATR0564G502, ATR0585G084, ATR0602G153, ATR0605G375, ATR0609G111, ATR0661G486, ATR0665G150, ATR0691G288, ATR0733G172, ATR0739G036, ATR0743G138, ATR0751G118, ATR0751G125, ATR0751G241, ATR0772G133,
ATR0772G184, ATR0796G285, ATR0818G001, ATR0820G158, ATR0829G146, ATR1127G033, ATR1136G107, ATR1156G010

MapMan bin: RNA biosynthesis > transcriptional regulation > bZIP  transcription factor superfamily > transcription factor (bZIP)
Identifier: 15.5.4.1
Parent bin: RNA biosynthesis > transcriptional regulation > bZIP  transcription factor superfamily
